A KEGG organism pathway
Organism: Mycobacterium basiliense (Prokaryotes > Bacteria > Actinomycetota > Mycobacterium)
Projected from a reference pathway through KEGG orthologs, so not all of it need apply to this organism.

## Interactions and regulation (reference wiring, genes placed by orthology)
- blaA inhibits beta-Lactam antibiotics.
- beta-Lactam antibiotics inhibits penA.
- beta-Lactam antibiotics indirectly activates oppA_2 group (oppA_2, dppB, gsiD, gsiA_2).
- beta-Lactam antibiotics activates MB901379_02515 [blaR1].
- MB901379_02515 [blaR1] inhibits blaI_1.
- blaI_1 represses expression of blaA.
- oppA_2 group indirectly activates MB901379_00408 [nagZ].
- MB901379_00408 [nagZ] indirectly inhibits blaI_1.

## Genes
- MB901379_00408: Beta-hexosaminidase A precursor [K01207; EC 3.2.1.52]
- oppA_2 (MB901379_04559): Stage 0 sporulation protein KA [K15580]
- dppB (MB901379_04558): Dipeptide transport system permease protein DppB [K15581]
- gsiD (MB901379_04557): Glutathione transport system permease protein GsiD [K15582]
- gsiA_2 (MB901379_04556): Glutathione import ATP-binding protein GsiA [K10823, K15583]
- MB901379_02515: hypothetical protein [K02172]
- blaI_1 (MB901379_02516): Transcriptional regulator BlaI [K02171]
- blaA (MB901379_02829): Beta-lactamase precursor [K17836; EC 3.5.2.6]
- penA (MB901379_02913): Penicillin-binding protein 2 [K03587; EC 3.4.16.4]

Name of this pathway: beta-Lactam resistance - Mycobacterium basiliense
KEGG pathway mbai01501
Class: Human Diseases > Drug resistance: antimicrobial

## Modules complete in this genome
- beta-Lactam resistance, Bla system (M00627)
